Cobalamin transport and metabolism - Pelecanus crispus (Dalmatian pelican)
KEGG pathway pcri04980
Organism: Pelecanus crispus (Dalmatian pelican) (Eukaryotes > Animals > Birds > other Neoaves)
The steps and any description are KEGG's general ones. This genome's genes are matched to them by orthology.
Class: Organismal Systems > Digestive system

## Interactions and regulation (reference wiring, genes placed by orthology)
* Key: -> activation, -| inhibition, => induced expression, =| repressed expression, --- binding, -+- dissociation, ..> indirect effect, -/- lost interaction, ... state change.
* MMAB -> Cob(II)alamin (binding/association)
* Cobamide coenzyme -> MMUT
* Cobamide coenzyme --- MMAA
* MMAA --- MMUT
* CBLIF --- Cyanocobalamin/Methylcobalamin/Cobamide coenzyme
* Hydroxocobalamin/Cyanocobalamin/Methylcobalamin -> MMACHC (binding/association)
* Cob(II)alamin --- MMADHC
* Cob(II)alamin -> MMADHC (binding/association)
* MMADHC ... Cob(II)alamin
* [Methionine synthase]-cob(II)alamin -> MTRR (binding/association)

## Genes
* CBLIF (104039028): LOW QUALITY PROTEIN: gastric intrinsic factor-like [K14615]
* LMBRD1 (104031726): probable lysosomal cobalamin transporter [K14617]
* ABCD4 (104033601): ATP-binding cassette sub-family D member 4 [K05678; EC 7.6.2.8]
* MMACHC (104028572): LOW QUALITY PROTEIN: methylmalonic aciduria and homocystinuria type C protein [K14618; EC 1.16.1.6, 2.5.1.151]
* MMADHC (104025262): methylmalonic aciduria and homocystinuria type D protein, mitochondrial [K26006]
* MMAB (104034429): cob(I)yrinic acid a,c-diamide adenosyltransferase, mitochondrial [K00798; EC 2.5.1.17]
* MMAA (104024803): methylmalonic aciduria type A protein, mitochondrial [K07588; EC 3.6.5.-]
* MMUT (104028434): methylmalonyl-CoA mutase, mitochondrial [K01847; EC 5.4.99.2]
* MTRR (104028347): LOW QUALITY PROTEIN: methionine synthase reductase [K00597; EC 1.16.1.8]
* MTR (104030456): methionine synthase isoform X1 [K00548; EC 2.1.1.13]
* ZNF76 (104026729): zinc finger protein 76 isoform X1 [K20828]
* ZNF143 (104030146): zinc finger protein 143 isoform X1 [K20828]
* PRDX1 (104026140): peroxiredoxin-1 isoform X1 [K13279; EC 1.11.1.24]
